A KEGG organism pathway
Organism: Massilia antarctica (Prokaryotes > Bacteria > Betaproteobacteria > Massilia)
Projected from a reference pathway through KEGG orthologs, so not all of it need apply to this organism.

Reaction sequence 1 (genes listed for only part of it):
1. Acetyl-CoA <=> Malonyl-CoA. ATP + Acetyl-CoA + HCO3- <=> ADP + Orthophosphate + Malonyl-CoA (R00742, EC 6.4.1.2). Catalysed by acetyl-CoA carboxylase, biotin carboxylase subunit: accC (IV454_03210); acetyl-CoA carboxylase carboxyl transferase subunit alpha: IV454_20760; acetyl-CoA carboxylase carboxyl transferase subunit beta: IV454_08725, IV454_32020; acetyl-CoA carboxylase biotin carboxyl carrier protein: IV454_03205.
2. Malonyl-CoA => Malonyl-[acyl-carrier protein]. Malonyl-CoA + Acyl-carrier protein <=> CoA + Malonyl-[acyl-carrier protein] (R01626, EC 2.3.1.39). Catalysed by [acyl-carrier-protein] S-malonyltransferase: fabD (IV454_18425), IV454_24845.
3. From the substrate of step 1: Acetyl-CoA => Acetyl-[acyl-carrier protein]. Reaction R01624. No gene is listed for this step.
4. Acetyl-[acyl-carrier protein] + Malonyl-[acyl-carrier protein] => Acetoacetyl-[acp]. Acetyl-[acyl-carrier protein] + Malonyl-[acyl-carrier protein] <=> Acetoacetyl-[acp] + CO2 + Acyl-carrier protein (R04355, EC 2.3.1.179, 2.3.1.41). Catalysed by 3-oxoacyl-[acyl-carrier-protein] synthase I: IV454_10460, IV454_20140, IV454_27290, IV454_31480; 3-oxoacyl-[acyl-carrier-protein] synthase II: fabF (IV454_18440), IV454_20125, IV454_20130, IV454_20135, IV454_27275.
- Alternative to steps 3-4: Acetyl-CoA + Malonyl-[acyl-carrier protein] => Acetoacetyl-[acp]. Acetyl-CoA + Malonyl-[acyl-carrier protein] <=> Acetoacetyl-[acp] + CoA + CO2 (R10707, EC 2.3.1.180). Catalysed by 3-oxoacyl-[acyl-carrier-protein] synthase III: IV454_18420.

Further reactions:
- Acetoacetyl-[acp] <=> (3R)-3-Hydroxybutanoyl-[acyl-carrier protein]. (3R)-3-Hydroxybutanoyl-[acyl-carrier protein] + NADP+ <=> Acetoacetyl-[acp] + NADPH + H+ (R04533, EC 1.1.1.100). Catalysed by 3-oxoacyl-[acyl-carrier protein] reductase: fabG (IV454_18430), IV454_20110, IV454_20145, IV454_20175, fabG (IV454_27280).
- (3R)-3-Hydroxybutanoyl-[acyl-carrier protein] <=> But-2-enoyl-[acyl-carrier protein]. (3R)-3-Hydroxybutanoyl-[acyl-carrier protein] <=> But-2-enoyl-[acyl-carrier protein] + H2O (R04428, EC 4.2.1.59). Catalysed by 3-hydroxyacyl-[acyl-carrier-protein] dehydratase: fabZ (IV454_20120), fabZ (IV454_26750).
- Butyryl-[acp] + Malonyl-[acyl-carrier protein] => 3-Oxohexanoyl-[acp]. Butyryl-[acp] + Malonyl-[acyl-carrier protein] <=> 3-Oxohexanoyl-[acp] + CO2 + Acyl-carrier protein (R04952, EC 2.3.1.179, 2.3.1.41). Catalysed by 3-oxoacyl-[acyl-carrier-protein] synthase I: IV454_10460, IV454_20140, IV454_27290, IV454_31480; 3-oxoacyl-[acyl-carrier-protein] synthase II: fabF, IV454_20125, IV454_20130, IV454_20135, IV454_27275.
- 3-Oxohexanoyl-[acp] <=> (3R)-3-Hydroxyhexanoyl-[acyl-carrier protein]. (3R)-3-Hydroxyhexanoyl-[acyl-carrier protein] + NADP+ <=> 3-Oxohexanoyl-[acp] + NADPH + H+ (R04953, EC 1.1.1.100). Catalysed by 3-oxoacyl-[acyl-carrier protein] reductase: fabG, IV454_20110, IV454_20145, IV454_20175.
- (3R)-3-Hydroxyhexanoyl-[acyl-carrier protein] <=> trans-Hex-2-enoyl-[acp]. (3R)-3-Hydroxyhexanoyl-[acyl-carrier protein] <=> trans-Hex-2-enoyl-[acp] + H2O (R04954, EC 4.2.1.59). Catalysed by 3-hydroxyacyl-[acyl-carrier-protein] dehydratase: fabZ.
- Hexanoyl-[acp] + Malonyl-[acyl-carrier protein] => 3-Oxooctanoyl-[acp]. Hexanoyl-[acp] + Malonyl-[acyl-carrier protein] <=> 3-Oxooctanoyl-[acp] + CO2 + Acyl-carrier protein (R04957, EC 2.3.1.179, 2.3.1.41). Catalysed by 3-oxoacyl-[acyl-carrier-protein] synthase I: IV454_10460, IV454_20140, IV454_27290, IV454_31480; 3-oxoacyl-[acyl-carrier-protein] synthase II: fabF, IV454_20125, IV454_20130, IV454_20135, IV454_27275.
- 3-Oxooctanoyl-[acp] <=> (3R)-3-Hydroxyoctanoyl-[acyl-carrier protein]. (3R)-3-Hydroxyoctanoyl-[acyl-carrier protein] + NADP+ <=> 3-Oxooctanoyl-[acp] + NADPH + H+ (R04536, EC 1.1.1.100). Catalysed by 3-oxoacyl-[acyl-carrier protein] reductase: fabG, IV454_20110, IV454_20145, IV454_20175.
- (3R)-3-Hydroxyoctanoyl-[acyl-carrier protein] <=> trans-Oct-2-enoyl-[acp]. (3R)-3-Hydroxyoctanoyl-[acyl-carrier protein] <=> trans-Oct-2-enoyl-[acp] + H2O (R04537, EC 4.2.1.59). Catalysed by 3-hydroxyacyl-[acyl-carrier-protein] dehydratase: fabZ.
- Octanoyl-[acp] + Malonyl-[acyl-carrier protein] => 3-Oxodecanoyl-[acp]. Octanoyl-[acp] + Malonyl-[acyl-carrier protein] <=> 3-Oxodecanoyl-[acp] + CO2 + Acyl-carrier protein (R04960, EC 2.3.1.179, 2.3.1.41). Catalysed by 3-oxoacyl-[acyl-carrier-protein] synthase I: IV454_10460, IV454_20140, IV454_27290, IV454_31480; 3-oxoacyl-[acyl-carrier-protein] synthase II: fabF, IV454_20125, IV454_20130, IV454_20135, IV454_27275.
- 3-Oxodecanoyl-[acp] <=> (3R)-3-Hydroxydecanoyl-[acyl-carrier protein]. (3R)-3-Hydroxydecanoyl-[acyl-carrier protein] + NADP+ <=> 3-Oxodecanoyl-[acp] + NADPH (R04534, EC 1.1.1.100). Catalysed by 3-oxoacyl-[acyl-carrier protein] reductase: fabG, IV454_20110, IV454_20145, IV454_20175.
- (3R)-3-Hydroxydecanoyl-[acyl-carrier protein] <=> trans-Dec-2-enoyl-[acp]. (3R)-3-Hydroxydecanoyl-[acyl-carrier protein] <=> trans-Dec-2-enoyl-[acp] + H2O (R04535, EC 4.2.1.59). Catalysed by 3-hydroxyacyl-[acyl-carrier-protein] dehydratase: fabZ.
- Decanoyl-[acp] + Malonyl-[acyl-carrier protein] => 3-Oxododecanoyl-[acp]. Decanoyl-[acp] + Malonyl-[acyl-carrier protein] <=> 3-Oxododecanoyl-[acp] + CO2 + Acyl-carrier protein (R04963, EC 2.3.1.179, 2.3.1.41). Catalysed by 3-oxoacyl-[acyl-carrier-protein] synthase I: IV454_10460, IV454_20140, IV454_27290, IV454_31480; 3-oxoacyl-[acyl-carrier-protein] synthase II: fabF, IV454_20125, IV454_20130, IV454_20135, IV454_27275.
- 3-Oxododecanoyl-[acp] <=> (3R)-3-Hydroxydodecanoyl-[acyl-carrier protein]. (3R)-3-Hydroxydodecanoyl-[acyl-carrier protein] + NADP+ <=> 3-Oxododecanoyl-[acp] + NADPH + H+ (R04964, EC 1.1.1.100). Catalysed by 3-oxoacyl-[acyl-carrier protein] reductase: fabG, IV454_20110, IV454_20145, IV454_20175.
- (3R)-3-Hydroxydodecanoyl-[acyl-carrier protein] <=> trans-Dodec-2-enoyl-[acp]. (3R)-3-Hydroxydodecanoyl-[acyl-carrier protein] <=> trans-Dodec-2-enoyl-[acp] + H2O (R04965, EC 4.2.1.59). Catalysed by 3-hydroxyacyl-[acyl-carrier-protein] dehydratase: fabZ.
- Dodecanoyl-[acyl-carrier protein] + Malonyl-[acyl-carrier protein] => 3-Oxotetradecanoyl-[acp]. Dodecanoyl-[acyl-carrier protein] + Malonyl-[acyl-carrier protein] <=> 3-Oxotetradecanoyl-[acp] + CO2 + Acyl-carrier protein (R04726, EC 2.3.1.179, 2.3.1.41). Catalysed by 3-oxoacyl-[acyl-carrier-protein] synthase I: IV454_10460, IV454_20140, IV454_27290, IV454_31480; 3-oxoacyl-[acyl-carrier-protein] synthase II: fabF, IV454_20125, IV454_20130, IV454_20135, IV454_27275.
- 3-Oxotetradecanoyl-[acp] <=> (3R)-3-Hydroxytetradecanoyl-[acyl-carrier protein]. (3R)-3-Hydroxytetradecanoyl-[acyl-carrier protein] + NADP+ <=> 3-Oxotetradecanoyl-[acp] + NADPH + H+ (R04566, EC 1.1.1.100). Catalysed by 3-oxoacyl-[acyl-carrier protein] reductase: fabG, IV454_20110, IV454_20145, IV454_20175.
- (3R)-3-Hydroxytetradecanoyl-[acyl-carrier protein] <=> trans-Tetradec-2-enoyl-[acp]. (3R)-3-Hydroxytetradecanoyl-[acyl-carrier protein] <=> trans-Tetradec-2-enoyl-[acp] + H2O (R04568, EC 4.2.1.59). Catalysed by 3-hydroxyacyl-[acyl-carrier-protein] dehydratase: fabZ.
- Tetradecanoyl-[acp] + Malonyl-[acyl-carrier protein] => 3-Oxohexadecanoyl-[acp]. Tetradecanoyl-[acp] + Malonyl-[acyl-carrier protein] <=> 3-Oxohexadecanoyl-[acp] + CO2 + Acyl-carrier protein (R04968, EC 2.3.1.179, 2.3.1.41). Catalysed by 3-oxoacyl-[acyl-carrier-protein] synthase I: IV454_10460, IV454_20140, IV454_27290, IV454_31480; 3-oxoacyl-[acyl-carrier-protein] synthase II: fabF, IV454_20125, IV454_20130, IV454_20135, IV454_27275.
- 3-Oxohexadecanoyl-[acp] <=> (3R)-3-Hydroxypalmitoyl-[acyl-carrier protein]. (3R)-3-Hydroxypalmitoyl-[acyl-carrier protein] + NADP+ <=> 3-Oxohexadecanoyl-[acp] + NADPH + H+ (R04543, EC 1.1.1.100). Catalysed by 3-oxoacyl-[acyl-carrier protein] reductase: fabG, IV454_20110, IV454_20145, IV454_20175.
- (3R)-3-Hydroxypalmitoyl-[acyl-carrier protein] <=> trans-Hexadec-2-enoyl-[acp]. (3R)-3-Hydroxypalmitoyl-[acyl-carrier protein] <=> trans-Hexadec-2-enoyl-[acp] + H2O (R04544, EC 4.2.1.59). Catalysed by 3-hydroxyacyl-[acyl-carrier-protein] dehydratase: fabZ.
- Hexadecanoic acid => Palmitoyl-CoA. ATP + Hexadecanoic acid + CoA <=> AMP + Palmitoyl-CoA + Diphosphate (R01280, EC 6.2.1.3). Catalysed by long-chain-fatty-acid---CoA ligase: IV454_05850, IV454_05855, IV454_08450, IV454_26440.
- Acyl-[acyl-carrier protein] + Malonyl-[acyl-carrier protein] => 3-Oxoacyl-[acyl-carrier protein]. Acyl-[acyl-carrier protein] + Malonyl-[acyl-carrier protein] <=> 3-Oxoacyl-[acyl-carrier protein] + CO2 + Acyl-carrier protein (R02768, EC 2.3.1.179, 2.3.1.41). Catalysed by 3-oxoacyl-[acyl-carrier-protein] synthase I: IV454_10460, IV454_20140, IV454_27290, IV454_31480; 3-oxoacyl-[acyl-carrier-protein] synthase II: fabF, IV454_20125, IV454_20130, IV454_20135, IV454_27275.
- 3-Oxoacyl-[acyl-carrier protein] <=> (3R)-3-Hydroxyacyl-[acyl-carrier protein]. (3R)-3-Hydroxyacyl-[acyl-carrier protein] + NADP+ <=> 3-Oxoacyl-[acyl-carrier protein] + NADPH + H+ (R02767, EC 1.1.1.100). Catalysed by 3-oxoacyl-[acyl-carrier protein] reductase: fabG, IV454_20110, IV454_20145, IV454_20175.
- (3R)-3-Hydroxyacyl-[acyl-carrier protein] <=> trans-2,3-Dehydroacyl-[acyl-carrier protein]. (3R)-3-Hydroxyacyl-[acyl-carrier protein] <=> trans-2,3-Dehydroacyl-[acyl-carrier protein] + H2O (R10208, EC 4.2.1.59). Catalysed by 3-hydroxyacyl-[acyl-carrier-protein] dehydratase: fabZ.
- Hexadecanoyl-[acp] + Malonyl-[acyl-carrier protein] => 3-Oxostearoyl-[acp]. Hexadecanoyl-[acp] + Malonyl-[acyl-carrier protein] <=> 3-Oxostearoyl-[acp] + Acyl-carrier protein + CO2 (R07762, EC 2.3.1.179, 2.3.1.41). Catalysed by 3-oxoacyl-[acyl-carrier-protein] synthase I: IV454_10460, IV454_20140, IV454_27290, IV454_31480; 3-oxoacyl-[acyl-carrier-protein] synthase II: fabF, IV454_20125, IV454_20130, IV454_20135, IV454_27275.
- 3-Oxostearoyl-[acp] <=> (3R)-3-Hydroxyoctadecanoyl-[acyl-carrier protein]. 3-Oxostearoyl-[acp] + NADPH + H+ <=> (3R)-3-Hydroxyoctadecanoyl-[acyl-carrier protein] + NADP+ (R07763, EC 1.1.1.100). Catalysed by 3-oxoacyl-[acyl-carrier protein] reductase: fabG, IV454_20110, IV454_20145, IV454_20175.
- (3R)-3-Hydroxyoctadecanoyl-[acyl-carrier protein] <=> (2E)-Octadecenoyl-[acp]. (3R)-3-Hydroxyoctadecanoyl-[acyl-carrier protein] <=> (2E)-Octadecenoyl-[acp] + H2O (R07764, EC 2.3.1.-, 4.2.1.-). Catalysed by 3-hydroxyacyl-[acyl-carrier-protein] dehydratase: fabZ.
- Long-chain fatty acid => Long-chain acyl-CoA. ATP + Long-chain fatty acid + CoA <=> AMP + Diphosphate + Long-chain acyl-CoA (R00390, EC 6.2.1.3). Catalysed by long-chain-fatty-acid---CoA ligase: IV454_05850, IV454_05855, IV454_08450, IV454_26440.

Other genes on the map:
- IV454_09000: acyl carrier protein [K02078]
- acpP (IV454_18435): acyl carrier protein [K02078]
- IV454_20045: hypothetical protein [K02078]
- IV454_27345: acyl carrier protein [K02078]
- IV454_27350: acyl carrier protein [K02078]

Compounds on the reference map, across all species:
Acetyl-CoA; Malonyl-CoA; Palmitoyl-CoA; Acyl-[acyl-carrier protein]; Acyl-carrier protein; Hexadecanoic acid; Malonate; Long-chain fatty acid; 3-Oxoacyl-[acyl-carrier protein]; trans-2,3-Dehydroacyl-[acyl-carrier protein]; (9Z)-Octadecenoic acid; Oleoyl-[acyl-carrier protein]; Malonyl-[acyl-carrier protein]; (3R)-3-Hydroxyacyl-[acyl-carrier protein]; Octadecanoic acid; Decanoic acid; Dodecanoic acid; Long-chain acyl-CoA; Acetyl-[acyl-carrier protein]; Octadecanoyl-[acyl-carrier protein]; cis-Dec-3-enoyl-[acp]; But-2-enoyl-[acyl-carrier protein]; (3R)-3-Hydroxybutanoyl-[acyl-carrier protein]; (3R)-3-Hydroxydecanoyl-[acyl-carrier protein]; (3R)-3-Hydroxyoctanoyl-[acyl-carrier protein]; (3R)-3-Hydroxypalmitoyl-[acyl-carrier protein]; (3R)-3-Hydroxytetradecanoyl-[acyl-carrier protein]; Dodecanoyl-[acyl-carrier protein]; Acetoacetyl-[acp]; Butyryl-[acp]; 3-Oxohexanoyl-[acp]; (3R)-3-Hydroxyhexanoyl-[acyl-carrier protein]; trans-Hex-2-enoyl-[acp]; Hexanoyl-[acp]; 3-Oxooctanoyl-[acp]; trans-Oct-2-enoyl-[acp]; Octanoyl-[acp]; 3-Oxodecanoyl-[acp]; trans-Dec-2-enoyl-[acp]; Decanoyl-[acp]; 3-Oxododecanoyl-[acp]; (3R)-3-Hydroxydodecanoyl-[acyl-carrier protein]; trans-Dodec-2-enoyl-[acp]; 3-Oxotetradecanoyl-[acp]; trans-Tetradec-2-enoyl-[acp]; Tetradecanoyl-[acp]; 3-Oxohexadecanoyl-[acp]; trans-Hexadec-2-enoyl-[acp]; Hexadecanoyl-[acp]; Octanoic acid; Tetradecanoic acid; (9Z)-Hexadecenoic acid; 3-Oxostearoyl-[acp]; (3R)-3-Hydroxyoctadecanoyl-[acyl-carrier protein]; (2E)-Octadecenoyl-[acp]; Hexadecenoyl-[acyl-carrier protein]; Long-chain acyl-[acyl-carrier protein]; n-7 Unsaturated acyl-[acyl-carrier protein]

Name of this pathway: Fatty acid biosynthesis - Massilia antarctica
KEGG pathway manc00061
Class: Metabolism > Lipid metabolism

Modules complete in this genome:
- beta-Oxidation, acyl-CoA synthesis (M00086)
- Fatty acid biosynthesis, initiation (M00082)

Related pathways:
- Citrate cycle (TCA cycle); Fatty acid degradation; beta-Alanine metabolism; Glycerolipid metabolism; Glycerophospholipid metabolism; Pyruvate metabolism; Lipoic acid metabolism
